EMBL GEMs Lactobacillus sucicola DSM 21376 JCM 15457: Arginine and proline metabolism
Organism: Lactobacillus sucicola DSM 21376 JCM 15457
22 reactions and 13 genes.
The model file names no subsystems; reactions are grouped by the subsystem or pathway that their identifiers have in BiGG, VMH, KEGG or MetaCyc, so a group may be only a fragment of its pathway.

1. Acetylornithine deacetylase, EC 3.5.1.16
   N2-Acetyl-L-ornithine + H2O -> Acetate + Ornithine  (cytosol)

2. Ornithine carbamoyltransferase, EC 2.1.3.3
   Carbamoyl phosphate + Ornithine <-> L-Citrulline + H+ + Phosphate  (cytosol)
   Genes: WP_034988487.1

3. Argininosuccinate synthase, EC 6.3.4.5
   L-Aspartate + ATP + L-Citrulline -> AMP + N(omega)-(L-Arginino)succinate + H+ + Diphosphate  (cytosol)
   Genes: WP_034989793.1

4. Argininosuccinate lyase, EC 4.3.2.1
   N(omega)-(L-Arginino)succinate <-> L-Arginine + Fumarate  (cytosol)
   Genes: WP_034989792.1

5. Acetylornithine transaminase, EC 2.6.1.11
   N2-Acetyl-L-ornithine + 2-Oxoglutarate <-> N-Acetyl-L-glutamate 5-semialdehyde + L-Glutamate  (cytosol)
   Genes: WP_034988488.1

6. N-acetyl-g-glutamyl-phosphate reductase, EC 1.2.1.38
   N-Acetyl-L-glutamate 5-semialdehyde + NADP+ + Phosphate <-> N-Acetyl-L-glutamyl 5-phosphate + H+ + NADPH  (cytosol)
   Genes: WP_034988491.1

7. N-acetylglutamate synthase, EC 2.3.1.1
   Acetyl-CoA + L-Glutamate -> N-Acetyl-L-glutamate + CoA + H+  (cytosol)
   Genes: WP_034988490.1

8. Acetylglutamate kinase, EC 2.7.2.8
   N-Acetyl-L-glutamate + ATP -> N-Acetyl-L-glutamyl 5-phosphate + ADP  (cytosol)
   Genes: WP_034988489.1

9. Glutamate 5-kinase, EC 2.7.2.11
   ATP + L-Glutamate -> ADP + L-Glutamate 5-phosphate  (cytosol)
   Genes: WP_034988999.1

10. Glutamate-5-semialdehyde dehydrogenase, EC 1.2.1.41
   L-Glutamate 5-phosphate + H+ + NADPH -> L-Glutamate 5-semialdehyde + NADP+ + Phosphate  (cytosol)
   Genes: WP_034989001.1

11. L-glutamate 5-semialdehyde dehydratase (spontaneous)
   L-Glutamate 5-semialdehyde -> 1-Pyrroline-5-carboxylate + H+ + H2O  (cytosol)
   Genes: none (spontaneous)

12. Pyrroline-5-carboxylate reductase, EC 1.5.1.2
   1-Pyrroline-5-carboxylate + 2 H+ + NADPH -> NADP+ + L-Proline  (cytosol)
   Genes: WP_034987616.1

13. Pyrroline-5-carboxylate reductase(nadh), EC 1.5.99.8
   1-Pyrroline-5-carboxylate + 2 H+ + NADH -> NAD+ + L-Proline  (cytosol)
   Genes: WP_034987616.1

14. Adenosylmethionine decarboxylase, EC 4.1.1.50
   S-Adenosyl-L-methionine + H+ -> S-Adenosylmethioninamine + CO2  (cytosol)

15. Spermidine synthase, EC 2.5.1.16
   S-Adenosylmethioninamine + Putrescine -> 5-Methylthioadenosine + H+ + Spermidine  (cytosol)

16. 5  methylthioadenosine phosphorylase, EC 2.4.2.28
   5-Methylthioadenosine + Phosphate -> Adenine + 5-Methylthio-5-deoxy-D-ribose 1-phosphate  (cytosol)

17. 5-methylthioribose-1-phosphate isomerase, EC 5.3.1.23
   5-Methylthio-5-deoxy-D-ribose 1-phosphate <-> 5-Methylthio-5-deoxy-D-ribulose 1-phosphate  (cytosol)

18. 5-Methylthio-5-deoxy-D-ribulose 1-phosphate dehydratase, EC 4.2.1.109
   5-Methylthio-5-deoxy-D-ribulose 1-phosphate -> H2O + 2,3-diketo-5-methylthio-1-phosphopentane  (cytosol)

19. 2 3 diketo 5 methylthio 1 phosphopentane degradation reaction
   3 H2O + 2,3-diketo-5-methylthio-1-phosphopentane -> Formate + 6 H+ + Phosphate + 2-keto-4-methylthiobutyrate  (cytosol)

20. Carbamoyl-phosphate synthase (glutamine-hydrolysing), EC 6.3.5.5
   2 ATP + L-Glutamine + H2O + Bicarbonate -> 2 ADP + Carbamoyl phosphate + L-Glutamate + 2 H+ + Phosphate  (cytosol)
   Genes: WP_034988190.1 and WP_034988192.1

21. Succinate-semialdehyde dehydrogenase (NAD), EC 1.2.1.24
   H2O + NAD+ + Succinic semialdehyde -> 2 H+ + NADH + Succinate  (cytosol)
   Genes: WP_034988895.1

22. Succinate-semialdehyde dehydrogenase (NADP), EC 1.2.1.79
   H2O + NADP+ + Succinic semialdehyde -> 2 H+ + NADPH + Succinate  (cytosol)
   Genes: WP_034988895.1